Bacterial chemotaxis - Crassaminicella thermophila
KEGG pathway crs02030
Organism: Crassaminicella thermophila (Prokaryotes > Bacteria > Clostridia > Crassaminicella)
The steps and any description are KEGG's general ones. This genome's genes are matched to them by orthology.
Class: Cellular Processes > Cell motility

Chemotaxis is the process by which cells sense chemical gradients in their environment and then move towards more favorable conditions. In chemotaxis, events at the receptors control autophosphorylation of the CheA histidine kinase, and the phosphohistidine is the substrate for the response regulator CheY, which catalyzes the transfer of the phosphoryl group to a conserved aspartate. The resulting CheY-P can interact with the switch mechanism in the motor. This interaction causes a change in behavior, such as in direction or speed of rotation of flagella.

Interactions and regulation (reference wiring, genes placed by orthology)
  FQB35_07620 [cheA] activates FQB35_07675 [cheY] and FQB35_07625 [cheB] by phosphorylation.
  FQB35_07625 [cheB] activates and inhibits FQB35_00160 [mcp] group (FQB35_00160 [mcp], FQB35_00370 [mcp], FQB35_00745 [mcp], FQB35_01350 [mcp], FQB35_02660 [mcp], FQB35_02850 [mcp], FQB35_03835 [mcp], FQB35_04150 [mcp], FQB35_06525 [mcp], FQB35_10880 [mcp], FQB35_12070 [mcp], FQB35_12780 [mcp], FQB35_13940 [mcp], FQB35_14985 [mcp]) by demethylation.
  FQB35_00160 [mcp] group activates the complex of FQB35_00365 [cheW]/FQB35_05820 [cheW]/FQB35_07615 [cheW] + FQB35_07620 [cheA].
  FQB35_07675 [cheY] acts indirectly on the complex of fliY + fliM + fliG.
  FQB35_07675 [cheY] dissociates from FQB35_07610 [cheC].
  FQB35_07610 [cheC] binds FQB35_07605 [cheD].
  FQB35_07605 [cheD] activates FQB35_00160 [mcp] group.
  The complex of fliY + fliM + fliG acts indirectly on the complex of FQB35_07700 [motA] + FQB35_07695 [motB].
  FQB35_07210 [cheR] activates and inhibits FQB35_00160 [mcp] group by methylation.
  FQB35_05365 [cheX] inhibits FQB35_07675 [cheY] by dephosphorylation.
  fliY inhibits FQB35_07675 [cheY] by dephosphorylation.
  D-Ribose activates rbsB.

Genes
  FQB35_00160: HAMP domain-containing protein [K03406]
  FQB35_00370: methyl-accepting chemotaxis protein [K03406]
  FQB35_00745: methyl-accepting chemotaxis protein [K03406]
  FQB35_01350: methyl-accepting chemotaxis protein [K03406]
  FQB35_02660: methyl-accepting chemotaxis protein [K03406]
  FQB35_02850: methyl-accepting chemotaxis protein [K03406]
  FQB35_03835: methyl-accepting chemotaxis protein [K03406]
  FQB35_04150: methyl-accepting chemotaxis protein [K03406]
  FQB35_06525: HAMP domain-containing protein [K03406]
  FQB35_10880: methyl-accepting chemotaxis protein [K03406]
  FQB35_12070: hypothetical protein [K03406]
  FQB35_12780: methyl-accepting chemotaxis protein [K03406]
  FQB35_13940: methyl-accepting chemotaxis protein [K03406]
  FQB35_14985: hypothetical protein [K03406]
  rbsB (FQB35_00630): ribose ABC transporter substrate-binding protein RbsB [K10439]
  FQB35_07620: chemotaxis protein CheA [K03407; EC 2.7.13.3]
  FQB35_00365: purine-binding chemotaxis protein CheW [K03408]
  FQB35_05820: purine-binding chemotaxis protein CheW [K03408]
  FQB35_07615: purine-binding chemotaxis protein CheW [K03408]
  FQB35_07675: response regulator [K03413]
  FQB35_07610: chemotaxis protein CheC [K03410]
  FQB35_05365: chemotaxis protein CheX [K03409]
  FQB35_07625: chemotaxis response regulator protein-glutamate methylesterase [K03412; EC 3.1.1.61, 3.5.1.44]
  FQB35_07605: chemotaxis protein CheD [K03411; EC 3.5.1.44]
  FQB35_07210: protein-glutamate O-methyltransferase CheR [K00575; EC 2.1.1.80]
  fliG (FQB35_07750): flagellar motor switch protein FliG [K02410]
  fliM (FQB35_07685): flagellar motor switch protein FliM [K02416]
  fliY (FQB35_07680): flagellar motor switch phosphatase FliY [K02417]
  FQB35_07700: motility protein A [K02556]
  FQB35_07695: OmpA family protein [K02557]

Compounds on the reference map, across all species
L-Aspartate; Dipeptide; D-Ribose; D-Galactose; Maltose; Serine

Related pathways
  Flagellar assembly
